EMBL GEMs Bacillus horikoshii 20a: Transport, Outer Membrane
Organism: Bacillus horikoshii 20a
16 reactions and 1 gene.
The model file names no subsystems; reactions are grouped by the subsystem or pathway that their identifiers have in BiGG, VMH, KEGG or MetaCyc, so a group may be only a fragment of its pathway.

1. 3-methylbutanoic acid transport via diffusion (extracellular to periplasm) (3MBtex)
   3-Methylbutanoic acid [extracellular space] <-> 3-Methylbutanoic acid [periplasm]
   Genes: motS

2. 4-hydroxybenzaldehyde transport via diffusion (extracellular to periplasm) (4HBALDtex)
   4-Hydroxybenzaldehyde [extracellular space] <-> 4-Hydroxybenzaldehyde [periplasm]
   Genes: motS

3. 4-Hydroxybenzoate transport (extracellular) (4HBZtex)
   4-Hydroxybenzoate [extracellular space] <-> 4-Hydroxybenzoate [periplasm]
   Genes: motS

4. Adenosine transport via diffusion (extracellular to periplasm) (ADNtex)
   Adenosine [extracellular space] <-> Adenosine [periplasm]

5. Benzaldehyde transport via diffusion (Extra-organism to periplasm) (BZALtex)
   Benzaldehyde [periplasm] <-> Benzaldehyde [extracellular space]
   Genes: motS

6. Catechol transport via diffusion  extracellular to periplasm (CATECHOLtex)
   Catechol [extracellular space] <-> Catechol [periplasm]

7. Fatty acid (dodecanoate) transport via facilitated irreversible diffusion (extracellular to periplasm) (DDCAtexi)
   Dodecanoate (n-C12:0) [extracellular space] -> Dodecanoate (n-C12:0) [periplasm]

8. Guanine transport via diffusion (extracellular to periplasm) (GUAtex)
   Guanine [extracellular space] <-> Guanine [periplasm]
   Genes: motS

9. Hexadecanoate transport via facilitated irreversible diffusion (extracellular to periplasm) (HDCAtexi)
   Hexadecanoate (n-C16:0) [extracellular space] -> Hexadecanoate (n-C16:0) [periplasm]

10. Hexadecenoate transport via facilitated irreversible diffusion (extracellular to periplasm) (HDCEAtexi)
   Hexadecenoate (n-C16:1) [extracellular space] -> Hexadecenoate (n-C16:1) [periplasm]

11. 4-hydroxyphenylacetate transport via diffusion (extracellular to periplasm) (HPAtex)
   4-Hydroxyphenylacetate [extracellular space] <-> 4-Hydroxyphenylacetate [periplasm]

12. Octadecanoate transport via facilitated irreversible diffusion (extracellular to periplasm) (OCDCAtexi)
   Octadecanoate (n-C18:0) [extracellular space] -> Octadecanoate (n-C18:0) [periplasm]

13. Oxalate:Formate antiporter (extracellular to periplasm) (OXFOtex)
   Oxalate [extracellular space] <-> Oxalate [periplasm]
   Genes: motS

14. Protoheme transport irreversible out via diffusion (periplasm to extracellular) (PHEMEtiex)
   Protoheme [periplasm] -> Protoheme [extracellular space]

15. Toluene  outer membrane porin transport (TOLtex)
   Toluene [extracellular space] <-> Toluene [periplasm]
   Genes: motS

16. Tetradecanoate transport via facilitated irreversible diffusion (extracellular to periplasm) (TTDCAtexi)
   Tetradecanoate (n-C14:0) [extracellular space] -> Tetradecanoate (n-C14:0) [periplasm]